Pathway: Inositol phosphate metabolism - Catalinimonas niigatensis
KEGG pathway cnq00562
Organism: Catalinimonas niigatensis (Prokaryotes > Bacteria > Bacteroidota > Catalinimonas)
The steps and any description are KEGG's general ones. This genome's genes are matched to them by orthology.
Only part of this genome's gene assignments is listed here.
Class: Metabolism > Carbohydrate metabolism

Reactions:
Glycerone phosphate => D-Glyceraldehyde 3-phosphate. D-Glyceraldehyde 3-phosphate <=> Glycerone phosphate (R01015, EC 5.3.1.1). Catalysed by triosephosphate isomerase (TIM): tpiA (PZB72_15540).
